Serotonin receptor 2 and ELK-SRF/GATA4 signaling (part 2 of 2)
Bos taurus pathway, WikiPathways WP732
This pathway was inferred from Homo sapiens pathway WP732.gpml (WP732_r137461) with a 95.0% conversion rate.
Classified as: serotonin signaling pathway; neuron

- MAPK1 needs MAP2K1 (Prot Modification MAP2K1 --+> MAPK1; PMID 9891015, 15805288)
- MAPK3 needs MAP2K1 (Prot Modification MAP2K1 --+> MAPK3; PMID 15657416, 9724043)
- RASGRF1 leads to RAS (NRAS, HRAS, KRAS) (Direct Regulation RASGRF1 --+> Ras; 8717044 (CellLineName: COS-7) These results demonstrate a G-protein-coupled mechanism for Ras activation, mediated by p140 Ras-GRF. 8700529 (CellLineName: CHO) Transient expression of CDC25Mm in CHO cells activates Ras. 14749369 Furthermore, we have recently demonstrated that the ability of RasGRF1 to activate Ras is regulated by the Rho family GTPase Cdc42, by a mechanism that entails the translocation of RasGRF1 to the cell particulate fraction ( 3 , 4 ). (Tissue: blood, CellType: b cell) Phosphorylation of RasGRP3 by PKC may be critical to modulate its association with Ras at the plasma membrane and the subsequent activation of the ERK MAPK cascade. 1447167 As a consequence, the CDC25Mm induces a rapid formation of the biologically active Ras.GTP complex. 8626650 Here we report that mutations within the switch 2 domain of Ras (residues 62-69) inhibit activation of Ras by the mammalian GEFs, Sos1, and GRF/CDC25Mm.; PMID 8717044, 8700529, 14749369, 1447167, 8626650)
- GNAQ needs HTR2C (dashed line; Regulation HTR2C --+> GNAQ; 12181434 (CellLineName: ht) The stimulation of Gq/11 and Gi3 induced by 5-HT and Ro600175 was blocked by SB242,084, a selective h 5-HT2C antagonist (Fig. 3 , A and B).; PMID 12181434)
- HTR2A leads to GNAQ (Direct Regulation HTR2A --+> GNAQ; 9439849 (Organ: hypothalamic, Tissue: cortex) These results suggest that fluoxetine gradually increases the G-protein coupling of 5-HT2A/2C receptors without altering the levels of Gq- or G11-proteins. 12721328 (Organ: hypothalamic, Tissue: cortex, CellType: neural) These fluoxetine-induced changes in 5-HT2A receptor signaling occur without changing the levels of Galphaq or RGS4 proteins.; PMID 9439849, 12721328)

Genes and proteins (20): ITPR1, NRAS, HRAS, RAF1, ELK1, MAPK1, HTR2C, MAPKAPK2, MAPK3, HTR2A, GATA4, MAP2K2, RASGRF1, MAP2K1, RASGRP1, HTR2B, KRAS, ELK4, GNAQ, SRF

Metabolites: Calcium (CAS 7440-70-2), Serotonin (CAS 50-67-9), 1,4,5-Insp3 (CAS 85166-31-0)

Diagram labels: Legend; Binding; Promoter binding; Synthesis; Direct regulation; Indirect regulation; Protein modification; Protein; Receptor; Metabolite; Functional protein class
Notes on components:
- ITPR1: inositol 1,4,5-triphosphate receptor 1
- RAF1: v-raf-leukemia viral oncogene 1
- ELK1: ELK1, member of ETS oncogene family
- MAPK1: mitogen activated protein kinase 1
- HTR2C: 5-hydroxytryptamine (serotonin) receptor 2C
- MAPKAPK2: MAP kinase-activated protein kinase 2
- MAPK3: mitogen activated protein kinase 3
- HTR2A: 5-hydroxytryptamine (serotonin) receptor 2A
- GATA4: GATA-binding protein 4/5/6
- PLC: phospholipase C group
- MAP2K2: mitogen activated protein kinase kinase 2
- RASGRF1: RAS protein-specific guanine nucleotide-releasing factor 1
- MAP2K1: mitogen activated protein kinase kinase 1
- RASGRP1: RAS guanyl releasing protein 1
- HTR2B: 5-hydroxytryptamine (serotonin) receptor 2B
- ELK4: ETS domain-containing protein Elk-4 (SRF accessory protein 1)
- GNAQ: guanine nucleotide binding protein, alpha q polypeptide
- SRF: serum response factor
References:
- Tremblay JJ et al. (2002) Protein kinase A-dependent cooperation between GATA and CCAAT/enhancer-binding protein transcription factors regulates steroidogenic acute regulatory protein promoter activity. Endocrinology. PMID 12239105
- Ryder JW et al. (2000) Effect of contraction on mitogen-activated protein kinase signal transduction in skeletal muscle. Involvement Of the mitogen- and stress-activated protein kinase 1. J Biol Chem. PMID 10625698
- Purcell NH et al. (2004) Extracellular signal-regulated kinase 2 interacts with and is negatively regulated by the LIM-only protein FHL2 in cardiomyocytes. Mol Cell Biol. PMID 14729955
- Imada-Shirakata Y et al. (1997) Serotonin activates electrolyte transport via 5-HT2A receptor in rat colonic crypt cells. Biochem Biophys Res Commun. PMID 9016798
- Dougalis A et al. (2004) The sleep inducing brain lipid cis-oleamide (cOA) does not modulate serotonergic transmission in the CA1 pyramidal neurons of the hippocampus in vitro. Neuropharmacology. PMID 14654098
- Bakovic M et al. (2003) Oncogenic Ha-Ras transformation modulates the transcription of the CTP:phosphocholine cytidylyltransferase alpha gene via p42/44MAPK and transcription factor Sp3. J Biol Chem. PMID 12584202
- Raeder EM et al. (1999) Sphingosine blocks human polymorphonuclear leukocyte phagocytosis through inhibition of mitogen-activated protein kinase activation. Blood. PMID 9885231
- Arozarena I et al. (2004) Activation of H-Ras in the endoplasmic reticulum by the RasGRF family guanine nucleotide exchange factors. Mol Cell Biol. PMID 14749369
- Mikoshiba K (2002) [IP3 receptor, a Ca2+ oscilator--role of IP3 receptor in development and neural plasticity] Nippon Yakurigaku Zasshi. PMID 12491767
- Lum H et al. (2001) Oxidant stress and endothelial cell dysfunction. Am J Physiol Cell Physiol. PMID 11245588
- Chen DB et al. (1998) Prostaglandin F2alpha stimulates the Raf/MEK1/mitogen-activated protein kinase signaling cascade in bovine luteal cells. Endocrinology. PMID 9724043
- Ben-Levy R et al. (1995) Identification of novel phosphorylation sites required for activation of MAPKAP kinase-2. EMBO J. PMID 8846784
- Venkatasubbarao K et al. (2005) Farnesyl transferase inhibitor (R115777)-induced inhibition of STAT3(Tyr705) phosphorylation in human pancreatic cancer cell lines require extracellular signal-regulated kinases. Cancer Res. PMID 15805288
- Rambaratsingh RA et al. (2003) RasGRP1 represents a novel non-protein kinase C phorbol ester signaling pathway in mouse epidermal keratinocytes. J Biol Chem. PMID 14532295
- Bai Y et al. (2004) Crucial role of phospholipase Cepsilon in chemical carcinogen-induced skin tumor development. Cancer Res. PMID 15604236
- Alessi DR et al. (1995) PD 098059 is a specific inhibitor of the activation of mitogen-activated protein kinase kinase in vitro and in vivo. J Biol Chem. PMID 7499206
- Jacquet E et al. (1992) A mouse CDC25-like product enhances the formation of the active GTP complex of human ras p21 and Saccharomyces cerevisiae RAS2 proteins. J Biol Chem. PMID 1447167
- Brunet A et al. (1999) Nuclear translocation of p42/p44 mitogen-activated protein kinase is required for growth factor-induced gene expression and cell cycle entry. EMBO J. PMID 9927426
- Yuryev A et al. (1998) The RAF family: an expanding network of post-translational controls and protein-protein interactions. Cell Res. PMID 9669024
- Yu YL et al. (2005) MAPK-mediated phosphorylation of GATA-1 promotes Bcl-XL expression and cell survival. J Biol Chem. PMID 15967790
- Barry OP et al. (2001) Constitutive ERK1/2 activation in esophagogastric rib bone marrow micrometastatic cells is MEK-independent. J Biol Chem. PMID 11297525
- Tanimura S et al. (2002) Prolonged nuclear retention of activated extracellular signal-regulated kinase 1/2 is required for hepatocyte growth factor-induced cell motility. J Biol Chem. PMID 12032150
- Hأƒآƒأ‚آ¯أƒآ‚أ‚آ؟أƒآ‚أ‚آ½ser M et al. (2001) MEK kinase activity is not necessary for Raf-1 function. EMBO J. PMID 11296227
- Coxon PY et al. (2003) MAPK-activated protein kinase-2 participates in p38 MAPK-dependent and ERK-dependent functions in human neutrophils. Cell Signal. PMID 14499342
- Hetman M et al. (2002) ERK1/2 antagonizes glycogen synthase kinase-3beta-induced apoptosis in cortical neurons. J Biol Chem. PMID 12393899
- Kerkelأƒآƒأ‚آ¯أƒآ‚أ‚آ؟أƒآ‚أ‚آ½ R et al. (2002) Distinct roles of mitogen-activated protein kinase pathways in GATA-4 transcription factor-mediated regulation of B-type natriuretic peptide gene. J Biol Chem. PMID 11827958
- Bayguinov O et al. (2001) Muscarinic stimulation increases basal Ca(2+) and inhibits spontaneous Ca(2+) transients in murine colonic myocytes. Am J Physiol Cell Physiol. PMID 11171588
- Ravanti L et al. (1999) Induction of collagenase-3 (MMP-13) expression in human skin fibroblasts by three-dimensional collagen is mediated by p38 mitogen-activated protein kinase. J Biol Chem. PMID 9891015
- Morgan MA et al. (2001) Cell-cycle-dependent activation of mitogen-activated protein kinase kinase (MEK-1/2) in myeloid leukemia cell lines and induction of growth inhibition and apoptosis by inhibitors of RAS signaling. Blood. PMID 11238126
- Janknecht R et al. (1997) Convergence of MAP kinase pathways on the ternary complex factor Sap-1a. EMBO J. PMID 9130707
- Guilbault B et al. (2004) RasGRP1 sensitizes an immature B cell line to antigen receptor-induced apoptosis. J Biol Chem. PMID 14970203
- Chen JJ et al. (2001) Maintenance of serotonin in the intestinal mucosa and ganglia of mice that lack the high-affinity serotonin transporter: Abnormal intestinal motility and the expression of cation transporters. J Neurosci. PMID 11487658
- Li Q et al. (1997) Fluoxetine gradually increases [125I]DOI-labelled 5-HT2A/2C receptors in the hypothalamus without changing the levels of Gq- and G11-proteins. Brain Res. PMID 9439849
- Nebigil CG et al. (2003) Serotonin is a novel survival factor of cardiomyocytes: mitochondria as a target of 5-HT2B receptor signaling. FASEB J. PMID 12738797
- Zippel R et al. (1996) The brain specific Ras exchange factor CDC25 Mm: modulation of its activity through Gi-protein-mediated signals. Oncogene. PMID 8700529
- Krump E et al. (1997) Chemotactic peptide N-formyl-met-leu-phe activation of p38 mitogen-activated protein kinase (MAPK) and MAPK-activated protein kinase-2 in human neutrophils. J Biol Chem. PMID 8995385
- Garcأƒآƒأ‚آ¯أƒآ‚أ‚آ؟أƒآ‚أ‚آ½a KD et al. (2004) Immunolocalization of type 2 inositol 1,4,5-trisphosphate receptors in cardiac myocytes from newborn mice. Am J Physiol Cell Physiol. PMID 15201137
- Piera MJ et al. (1995) Lack of efficacy of 5-HT2A receptor antagonists to reduce brain damage after 3 minutes of transient global cerebral ischaemia in gerbils. Fundam Clin Pharmacol. PMID 8808177
- Gosmanov AR et al. (2002) Duality of G protein-coupled mechanisms for beta-adrenergic activation of NKCC activity in skeletal muscle. Am J Physiol Cell Physiol. PMID 12225966
- New L et al. (2003) Regulation of PRAK subcellular location by p38 MAP kinases. Mol Biol Cell. PMID 12808055
- Zhong XP et al. (2002) Regulation of T cell receptor-induced activation of the Ras-ERK pathway by diacylglycerol kinase zeta. J Biol Chem. PMID 12070163
- Butts DA et al. (2001) The information content of spontaneous retinal waves. J Neurosci. PMID 11157082
- LaVoie HA (2003) The role of GATA in mammalian reproduction. Exp Biol Med (Maywood). PMID 14681544
- Caloca MJ et al. (2003) Exchange factors of the RasGRP family mediate Ras activation in the Golgi. J Biol Chem. PMID 12782630
- Heidenreich O et al. (1999) MAPKAP kinase 2 phosphorylates serum response factor in vitro and in vivo. J Biol Chem. PMID 10318869
- Yan C et al. (2003) Functional interplay between angiotensin II and nitric oxide: cyclic GMP as a key mediator. Arterioscler Thromb Vasc Biol. PMID 12524221
- Felix JA et al. (1998) Mechanical stimulation initiates intercellular Ca2+ signaling in intact tracheal epithelium maintained under normal gravity and simulated microgravity. Am J Respir Cell Mol Biol. PMID 9569230
- Tao FC et al. (2000) Inositol (1,4,5)trisphosphate metabolism and enhanced calcium mobilization in airway smooth muscle of hyperresponsive rats. Am J Respir Cell Mol Biol. PMID 11017917
- Cameron AM et al. (1995) Immunophilin FK506 binding protein associated with inositol 1,4,5-trisphosphate receptor modulates calcium flux. Proc Natl Acad Sci U S A. PMID 7533300
- Lurtz MM et al. (2003) Calmodulin and protein kinase C regulate gap junctional coupling in lens epithelial cells. Am J Physiol Cell Physiol. PMID 12917107
- Mo Y et al. (2001) Crystal structure of a ternary SAP-1/SRF/c-fos SRE DNA complex. J Mol Biol. PMID 11846562
- Nebigil CG et al. (2003) Overexpression of the serotonin 5-HT2B receptor in heart leads to abnormal mitochondrial function and cardiac hypertrophy. Circulation. PMID 12810613
- Bandyopadhyay G et al. (2001) Glucose activates protein kinase C-zeta /lambda through proline-rich tyrosine kinase-2, extracellular signal-regulated kinase, and phospholipase D: a novel mechanism for activating glucose transporter translocation. J Biol Chem. PMID 11463795
- Mochizuki N et al. (2000) Crk activation of JNK via C3G and R-Ras. J Biol Chem. PMID 10777559
- Schoenbaum G et al. (1999) Neural encoding in orbitofrontal cortex and basolateral amygdala during olfactory discrimination learning. J Neurosci. PMID 10024371
- Li QJ et al. (2000) Novel nuclear target for thrombin: activation of the Elk1 transcription factor leads to chemokine gene expression. Blood. PMID 11090049
- Cobb MH et al. (1995) How MAP kinases are regulated. J Biol Chem. PMID 7797459
- Monno S et al. (2000) Insulin-like growth factor I activates c-Jun N-terminal kinase in MCF-7 breast cancer cells. Endocrinology. PMID 10650934
- Quilliam LA et al. (1996) Involvement of the switch 2 domain of Ras in its interaction with guanine nucleotide exchange factors. J Biol Chem. PMID 8626650
- Nonner D et al. (2000) Brief exposure to neurotrophins produces a calcium-dependent increase in choline acetyltransferase activity in cultured rat septal neurons. J Neurochem. PMID 10693929
- Bأƒآƒأ‚آ¯أƒآ‚أ‚آ؟أƒآ‚أ‚آ½camel C et al. (2004) The serotonin 5-HT2A and 5-HT2C receptors interact with specific sets of PDZ proteins. J Biol Chem. PMID 14988405
- Shi CS et al. (1999) TNF-mediated activation of the stress-activated protein kinase pathway: TNF receptor-associated factor 2 recruits and activates germinal center kinase related. J Immunol. PMID 10477597
- Bأƒآƒأ‚آ¯أƒآ‚أ‚آ؟أƒآ‚أ‚آ½langer LF et al. (2003) Mek2 is dispensable for mouse growth and development. Mol Cell Biol. PMID 12832465
- Yang E et al. (2003) Independent and cooperative activation of chromosomal c-fos promoter by STAT3. J Biol Chem. PMID 12600988
- Cussac D et al. (2002) Differential activation of Gq/11 and Gi(3) proteins at 5-hydroxytryptamine(2C) receptors revealed by antibody capture assays: influence of receptor reserve and relationship to agonist-directed trafficking. Mol Pharmacol. PMID 12181434
- Suttles J et al. (1999) CD40 signaling of monocyte inflammatory cytokine synthesis through an ERK1/2-dependent pathway. A target of interleukin (il)-4 and il-10 anti-inflammatory action. J Biol Chem. PMID 10026206
- Enarsson M et al. (2002) Extracellular signal-regulated protein kinase signaling is uncoupled from initial differentiation of central nervous system stem cells to neurons. Mol Cancer Res. PMID 12496361
- Toki S et al. (2001) Guanine nucleotide exchange factors CalDAG-GEFI and CalDAG-GEFII are colocalized in striatal projection neurons. J Comp Neurol. PMID 11503142
- Chrestensen CA et al. (2004) MAPKAP kinase 2 phosphorylates tristetraprolin on in vivo sites including Ser178, a site required for 14-3-3 binding. J Biol Chem. PMID 14688255
- Ebinu JO et al. (2000) RasGRP links T-cell receptor signaling to Ras. Blood. PMID 10807788
- Yanazume T et al. (2003) Cardiac p300 is involved in myocyte growth with decompensated heart failure. Mol Cell Biol. PMID 12724418
- Buchsbaum R et al. (1996) The N-terminal pleckstrin, coiled-coil, and IQ domains of the exchange factor Ras-GRF act cooperatively to facilitate activation by calcium. Mol Cell Biol. PMID 8756648
- Mott HR et al. (1996) The solution structure of the Raf-1 cysteine-rich domain: a novel ras and phospholipid binding site. Proc Natl Acad Sci U S A. PMID 8710867
- Wall NR et al. (2001) Mitogen-activated protein kinase is required for bryostatin 1-induced differentiation of the human acute lymphoblastic leukemia cell line Reh. Cell Growth Differ. PMID 11751459
- Suzaki Y et al. (2002) Hydrogen peroxide stimulates c-Src-mediated big mitogen-activated protein kinase 1 (BMK1) and the MEF2C signaling pathway in PC12 cells: potential role in cell survival following oxidative insults. J Biol Chem. PMID 11782488
- Hassler M et al. (2001) The B-box dominates SAP-1-SRF interactions in the structure of the ternary complex. EMBO J. PMID 11406578
- Du JY et al. (2006) Cellular mechanisms of carbachol-stimulated Cl- secretion in rat epididymal epithelium. Biol Reprod. PMID 16760378
- Morimoto T et al. (2000) Phosphorylation of GATA-4 is involved in alpha 1-adrenergic agonist-responsive transcription of the endothelin-1 gene in cardiac myocytes. J Biol Chem. PMID 10788492
- Guha M et al. (2001) Lipopolysaccharide activation of the MEK-ERK1/2 pathway in human monocytic cells mediates tissue factor and tumor necrosis factor alpha expression by inducing Elk-1 phosphorylation and Egr-1 expression. Blood. PMID 11520792
- Paine E et al. (2000) Arachidonic acid activates mitogen-activated protein (MAP) kinase-activated protein kinase 2 and mediates adhesion of a human breast carcinoma cell line to collagen type IV through a p38 MAP kinase-dependent pathway. J Biol Chem. PMID 10753939
- Mattingly RR et al. (1996) Phosphorylation-dependent activation of the Ras-GRF/CDC25Mm exchange factor by muscarinic receptors and G-protein beta gamma subunits. Nature. PMID 8717044
- Pikkarainen S et al. (2003) Endothelin-1-specific activation of B-type natriuretic peptide gene via p38 mitogen-activated protein kinase and nuclear ETS factors. J Biol Chem. PMID 12446726
- Zhou B et al. (2002) The activity of the extracellular signal-regulated kinase 2 is regulated by differential phosphorylation in the activation loop. J Biol Chem. PMID 11839761
- Chung KC et al. (2001) Intracellular calcium mobilization induces immediate early gene pip92 via Src and mitogen-activated protein kinase in immortalized hippocampal cells. J Biol Chem. PMID 11053438
- Sanna B et al. (2005) Direct and indirect interactions between calcineurin-NFAT and MEK1-extracellular signal-regulated kinase 1/2 signaling pathways regulate cardiac gene expression and cellular growth. Mol Cell Biol. PMID 15657416
- Puente LG et al. (2000) Evidence for protein kinase C-dependent and -independent activation of mitogen-activated protein kinase in T cells: potential role of additional diacylglycerol binding proteins. J Immunol. PMID 11120810
- Soroka V et al. (2002) Induction of neuronal differentiation by a peptide corresponding to the homophilic binding site of the second Ig module of the neural cell adhesion molecule. J Biol Chem. PMID 11983682
- Vasilevskaya IA et al. (1999) Effects of geldanamycin on signaling through activator-protein 1 in hypoxic HT29 human colon adenocarcinoma cells. Cancer Res. PMID 10463587
- Clarke LL et al. (1999) Desensitization of P2Y2 receptor-activated transepithelial anion secretion. Am J Physiol. PMID 10199807
- Goppelt-Struebe M et al. (1997) Mechanisms of serotonin-induced Ca2+ responses in mesangial cells. Naunyn Schmiedebergs Arch Pharmacol. PMID 9272731
- Uchida K et al. (2003) Critical regions for activation gating of the inositol 1,4,5-trisphosphate receptor. J Biol Chem. PMID 12621039
- Paolucci L et al. (1999) Protein kinase D in small cell lung cancer cells: rapid activation through protein kinase C. Cancer Res. PMID 9973202
- Damjanoska KJ et al. (2003) Chronic fluoxetine differentially affects 5-hydroxytryptamine (2A) receptor signaling in frontal cortex, oxytocin- and corticotropin-releasing factor-containing neurons in rat paraventricular nucleus. J Pharmacol Exp Ther. PMID 12721328
- Yang M et al. (2002) Multiple Trp isoforms implicated in capacitative calcium entry are expressed in human pregnant myometrium and myometrial cells. Biol Reprod. PMID 12193412
- Nitsch RM et al. (1996) Serotonin 5-HT2a and 5-HT2c receptors stimulate amyloid precursor protein ectodomain secretion. J Biol Chem. PMID 8626761
- Haverstick DM et al. (2000) Inhibition of human prostate cancer proliferation in vitro and in a mouse model by a compound synthesized to block Ca2+ entry. Cancer Res. PMID 10706116
- Waas WF et al. (2002) Transient protein-protein interactions and a random-ordered kinetic mechanism for the phosphorylation of a transcription factor by extracellular-regulated protein kinase 2. J Biol Chem. PMID 11812784
- Engel K et al. (1995) Constitutive activation of mitogen-activated protein kinase-activated protein kinase 2 by mutation of phosphorylation sites and an A-helix motif. J Biol Chem. PMID 7592979
- Budnik LT et al. (2003) Lysophosphatidic acid signals through mitogen-activated protein kinase-extracellular signal regulated kinase in ovarian theca cells expressing the LPA1/edg2-receptor: involvement of a nonclassical pathway? Mol Endocrinol. PMID 12730329
- Sananbenesi F et al. (2002) Phosphorylation of hippocampal Erk-1/2, Elk-1, and p90-Rsk-1 during contextual fear conditioning: interactions between Erk-1/2 and Elk-1. Mol Cell Neurosci. PMID 12498787
- Boyarsky BK et al. (1999) Sexual functioning in depressed outpatients taking mirtazapine. Depress Anxiety. PMID 10431683
- Tao J et al. (1996) Stimulation of stress-activated protein kinase and p38 HOG1 kinase in murine keratinocytes following photodynamic therapy with benzoporphyrin derivative. J Biol Chem. PMID 8900202
- Sharp AH et al. (1999) Differential cellular expression of isoforms of inositol 1,4,5-triphosphate receptors in neurons and glia in brain. J Comp Neurol. PMID 10096607
- Cox DA et al. (1996) Neomycin selectively inhibits 5-hydroxytryptamine-induced contraction in the guinea pig trachea. J Pharmacol Exp Ther. PMID 8627578
- Deszo EL et al. (2001) CD45 negatively regulates monocytic cell differentiation by inhibiting phorbol 12-myristate 13-acetate-dependent activation and tyrosine phosphorylation of protein kinase Cdelta. J Biol Chem. PMID 11124968
- Yung Y et al. (2001) Altered regulation of ERK1b by MEK1 and PTP-SL and modified Elk1 phosphorylation by ERK1b are caused by abrogation of the regulatory C-terminal sequence of ERKs. J Biol Chem. PMID 11463794